DNA replication in Ehrlichia ruminantium

Class: Genetic information processing. Proteins placed by automatic annotation (unreviewed entries).

Member: ribonucleoside-diphosphate reductase (EC 1.17.4.1). Genes: Q93FT7
  a 2'-deoxyribonucleoside 5'-diphosphate + [thioredoxin]-disulfide + H2O = a ribonucleoside 5'-diphosphate + [thioredoxin]-dithiol [RHEA:23252]
